One subsystem of EMBL GEMs Desulfoluna spongiiphila AA1, a genome-scale metabolic model of Desulfoluna spongiiphila AA1: 3 reactions and 4 genes.
The model file names no subsystems; reactions are grouped by the subsystem or pathway that their identifiers have in BiGG, VMH, KEGG or MetaCyc, so a group may be only a fragment of its pathway.

- AMP + Inorganic triphosphate <=> ADP + Diphosphate in the cytosol. Adenylate kinase (Inorganic triphosphate) (EC 2.7.4.3), encoded by WP_092207515.1.
- CMP + H+ + H2O => Ammonium + UMP in the cytosol. CMP deaminase (EC 3.5.4.12), encoded by WP_092211593.1.
- ATP + Ammonium + UTP => ADP + CTP + 2 H+ + Phosphate in the cytosol. CTP synthase  NH3 (EC 6.3.4.2), encoded by WP_092209966.1 or WP_092212268.1.

Genes: WP_092207515.1, WP_092211593.1, WP_092209966.1, WP_092212268.1

Subsystem: Nucleotide Metabolism